Pentose phosphate pathway - Rickettsia tillamookensis
KEGG pathway rtl00030
Organism: Rickettsia tillamookensis (Prokaryotes > Bacteria > Alphaproteobacteria > Rickettsia)
Genes are placed on KEGG's reference pathway by orthology. The organism may not use every step.
Class: Metabolism > Carbohydrate metabolism

Reactions:
* D-Ribulose 5-phosphate <=> D-Ribose 5-phosphate. D-Ribose 5-phosphate <=> D-Ribulose 5-phosphate (R01056, EC 5.3.1.6). Catalysed by ribose 5-phosphate isomerase B: ywlF (H6P87_00423).
* D-Ribose 5-phosphate <=> 5-Phospho-alpha-D-ribose 1-diphosphate. ATP + D-Ribose 5-phosphate <=> AMP + 5-Phospho-alpha-D-ribose 1-diphosphate (R01049, EC 2.7.6.1). Catalysed by ribose-phosphate pyrophosphokinase: prs_2 (H6P87_00132).

Modules complete in this genome:
* PRPP biosynthesis, ribose-5P => PRPP (M00005)
